# beta-Alanine metabolism - Pengzhenrongella phosphoraccumulans
KEGG pathway pphp00410
Organism: Pengzhenrongella phosphoraccumulans (Prokaryotes > Bacteria > Actinomycetota > Pengzhenrongella)
Genes are placed on KEGG's reference pathway by orthology. The organism may not use every step.
Class: Metabolism > Metabolism of other amino acids

Reactions:
  Propanoyl-CoA <=> Propenoyl-CoA. Electron-transferring flavoprotein + Propanoyl-CoA <=> Reduced electron-transferring flavoprotein + Propenoyl-CoA (R04432, EC 1.3.8.1). Catalysed by butyryl-CoA dehydrogenase: VTA80_04315.
  Propanoyl-CoA <=> Propenoyl-CoA. Propanoyl-CoA + Oxygen <=> Propenoyl-CoA + Hydrogen peroxide (R12356, EC 1.3.3.6). Catalysed by acyl-CoA oxidase: VTA80_07820.
  3-Oxopropanoate => Acetyl-CoA. 3-Oxopropanoate + CoA + NAD+ <=> Acetyl-CoA + CO2 + NADH + H+ (R00705, EC 1.2.1.18, 1.2.1.27). Catalysed by malonate-semialdehyde dehydrogenase (acetylating) / methylmalonate-semialdehyde dehydrogenase: VTA80_17035.
  3-Oxopropanoate => Acetyl-CoA. 3-Oxopropanoate + CoA + NADP+ <=> Acetyl-CoA + CO2 + NADPH + H+ (R00706, EC 1.2.1.18). Catalysed by malonate-semialdehyde dehydrogenase (acetylating) / methylmalonate-semialdehyde dehydrogenase: VTA80_17035.
  beta-Alanine <=> 3-Oxopropanoate. beta-Alanine + 2-Oxoglutarate <=> 3-Oxopropanoate + L-Glutamate (R00908, EC 2.6.1.19, 2.6.1.55). Catalysed by 4-aminobutyrate aminotransferase / (S)-3-amino-2-methylpropionate transaminase / 5-aminovalerate transaminase: gabT (VTA80_17385); taurine---2-oxoglutarate transaminase: VTA80_17025.
  beta-Alanine => Pantothenate. ATP + (R)-Pantoate + beta-Alanine <=> AMP + Diphosphate + Pantothenate (R02473, EC 6.3.2.1). Catalysed by pantoate--beta-alanine ligase: panC (VTA80_06860).
  L-Aspartate => beta-Alanine. L-Aspartate <=> beta-Alanine + CO2 (R00489, EC 4.1.1.11, 4.1.1.15). Catalysed by aspartate 1-decarboxylase: panD (VTA80_06855); glutamate decarboxylase: VTA80_03380.
  5,6-Dihydrouracil <=> 3-Ureidopropionate. 5,6-Dihydrouracil + H2O <=> 3-Ureidopropionate (R02269, EC 3.5.2.2). Catalysed by dihydropyrimidinase: hydA (VTA80_17015).
  3-Ureidopropionate <=> beta-Alanine. 3-Ureidopropionate + H2O <=> beta-Alanine + CO2 + Ammonia (R00905, EC 3.5.1.6). Catalysed by beta-ureidopropionase: VTA80_17010.
  3-Aminopropanal => beta-Alanine. 3-Aminopropanal + NAD+ + H2O <=> beta-Alanine + NADH + H+ (R00904, EC 1.2.1.3). Catalysed by aldehyde dehydrogenase (NAD+): VTA80_03035, VTA80_20160.
  4-Aminobutyraldehyde => 4-Aminobutanoate. 4-Aminobutyraldehyde + NAD+ + H2O <=> 4-Aminobutanoate + NADH + H+ (R02549, EC 1.2.1.3). Catalysed by aldehyde dehydrogenase (NAD+): VTA80_03035, VTA80_20160.
